Organism: Quercus lobata
Source: MapMan bin assignment (PLAZA 5.0)

Ribitol kinase (1):
- LOC115977396 (FGGY family of carbohydrate kinase)

Hydrolase (1):
QL01p046721

Synthetase (2):
QL08p056966 QL08p056974

Pyrophosphatase (1):
NUDX23

Monofunctional GTP cyclohydrolase II (1):
RIBA3

Bifunctional GTP cyclohydrolase II (RibA) and DHBP synthase (2):
GCH LOC115994358

Pyrimidine deaminase (1):
- LOC115957768 (Cytidine/deoxycytidylate deaminase family protein)

Pyrimidine reductase (1):
LOC115991599

Pyrimidine phosphatase (1):
LOC115971513

Lumazine synthase (4):
QL08p018107, QL10p064677, QL08p018116, QL10p065802

Riboflavin synthase (1):
- LOC115956757 (lumazine-binding family protein)

Riboflavin kinase (1):
FMN/FHY

MapMan bin: Coenzyme metabolism > FMN/FAD biosynthesis
Identifier: 7.10
Parent bin: Coenzyme metabolism
Child terms with annotated genes: Coenzyme metabolism > FMN/FAD biosynthesis > ribitol kinase (1); Coenzyme metabolism > FMN/FAD biosynthesis > FMN hydrolase (1); Coenzyme metabolism > FMN/FAD biosynthesis > FAD synthetase (RibF) (2); Coenzyme metabolism > FMN/FAD biosynthesis > FAD pyrophosphatase (1); Coenzyme metabolism > FMN/FAD biosynthesis > monofunctional GTP cyclohydrolase II (RibA) (1); Coenzyme metabolism > FMN/FAD biosynthesis > bifunctional GTP cyclohydrolase II (RibA) and DHBP synthase (RibB) (2); Coenzyme metabolism > FMN/FAD biosynthesis > pyrimidine deaminase (PyrD) (1); Coenzyme metabolism > FMN/FAD biosynthesis > pyrimidine reductase (PyrR) (1); Coenzyme metabolism > FMN/FAD biosynthesis > pyrimidine phosphatase (PyrP) (1); Coenzyme metabolism > FMN/FAD biosynthesis > lumazine synthase (RibE) (4); Coenzyme metabolism > FMN/FAD biosynthesis > riboflavin synthase (RibC) (1); Coenzyme metabolism > FMN/FAD biosynthesis > riboflavin kinase (1)
